Protein homeostasis > ubiquitin-proteasome system > ubiquitin-fold protein deconjugation > SUMO deconjugation
Fragaria vesca, MapMan bin assignment (PLAZA 5.0)

Identifier: 19.2.3.2
Parent bin: Protein homeostasis > ubiquitin-proteasome system > ubiquitin-fold protein deconjugation
Child terms with annotated genes: Protein homeostasis > ubiquitin-proteasome system > ubiquitin-fold protein deconjugation > SUMO deconjugation > protease (ELS) (1); Protein homeostasis > ubiquitin-proteasome system > ubiquitin-fold protein deconjugation > SUMO deconjugation > protease (SPF) (2); Protein homeostasis > ubiquitin-proteasome system > ubiquitin-fold protein deconjugation > SUMO deconjugation > protease (OTS) (1); Protein homeostasis > ubiquitin-proteasome system > ubiquitin-fold protein deconjugation > SUMO deconjugation > protease (FUG) (2); Protein homeostasis > ubiquitin-proteasome system > ubiquitin-fold protein deconjugation > SUMO deconjugation > peptidase (DeSI) (1)

Protein homeostasis > ubiquitin-proteasome system > ubiquitin-fold protein deconjugation > SUMO deconjugation > protease (ELS) (1):
FvH4_4g18241

Protein homeostasis > ubiquitin-proteasome system > ubiquitin-fold protein deconjugation > SUMO deconjugation > protease (SPF) (2):
FvH4_2g11700 FvH4_5g35390

Protein homeostasis > ubiquitin-proteasome system > ubiquitin-fold protein deconjugation > SUMO deconjugation > protease (OTS) (1):
- FvH4_4g34560

Protein homeostasis > ubiquitin-proteasome system > ubiquitin-fold protein deconjugation > SUMO deconjugation > protease (FUG) (2):
- FvH4_3g25530
- FvH4_5g07530

Protein homeostasis > ubiquitin-proteasome system > ubiquitin-fold protein deconjugation > SUMO deconjugation > peptidase (DeSI) (1):
- FvH4_4g33290
